Organism: Mizuhopecten yessoensis. Proteins placed by automatic annotation (unreviewed entries).

Sub-pathway: pyridoxine 5'-phosphate from D-erythrose 4-phosphate
Step 3 of 5: phosphoserine transaminase (EC 2.6.1.52). Genes: KP79_PYT22897 (A0A210QLK6)
  O-phospho-L-serine + 2-oxoglutarate = 3-phosphooxypyruvate + L-glutamate [RHEA:14329]
  4-(phosphooxy)-L-threonine + 2-oxoglutarate = (R)-3-hydroxy-2-oxo-4-phosphooxybutanoate + L-glutamate [RHEA:16573]

Pathway: pyridoxine 5'-phosphate biosynthesis (cofactor biosynthesis) in Mizuhopecten yessoensis.
